L-threonine biosynthesis in Pacificitalea manganoxidans

Class: Amino-acid biosynthesis. Proteins placed by automatic annotation (unreviewed entries).

Sub-pathway: L-threonine from L-aspartate
Step 1 of 5: aspartate kinase (EC 2.7.2.4). Genes: CBW24_11425 (A0A291M0R3)
  L-aspartate + ATP = 4-phospho-L-aspartate + ADP [RHEA:23776]
Step 2 of 5: aspartate-semialdehyde dehydrogenase (EC 1.2.1.11). Genes: asd (CBW24_14700, A0A291M2H3)
  L-aspartate 4-semialdehyde + phosphate + NADP(+) = 4-phospho-L-aspartate + NADPH + H(+) [RHEA:24284]
Step 5 of 5: threonine synthase (EC 4.2.3.1). Genes: CBW24_13265 (A0A291M2C9)
  O-phospho-L-homoserine + H2O = L-threonine + phosphate [RHEA:10840]

Not placed at a step:
Other members. Genes: CBW24_04190 (A0A291LXN9)
